Organism: Peptoniphilus indolicus ATCC 29427. Proteins placed by automatic annotation (unreviewed entries).

Sub-pathway: XMP from IMP
Step 1 of 1: IMP dehydrogenase (EC 1.1.1.205). Genes: guaB (HMPREF9129_0451, G4D221)
  IMP + NAD(+) + H2O = XMP + NADH + H(+) [RHEA:11708]

Pathway: XMP biosynthesis via de novo pathway (purine metabolism) in Peptoniphilus indolicus ATCC 29427.
